Pathway: Tryptophan metabolism - Rahnella aceris Y9602
KEGG pathway rah00380
Organism: Rahnella aceris Y9602 (Prokaryotes > Bacteria > Enterobacteria > Rahnella)
Projected from a reference pathway through KEGG orthologs, so not all of it need apply to this organism.
Class: Metabolism > Amino acid metabolism

Reactions
* 3-Hydroxyanthranilate => Cinnavalininate. 2 3-Hydroxyanthranilate + 4 Oxygen <=> Cinnavalininate + 2 Superoxide + 2 Hydrogen peroxide + 2 H+ (R02670, EC 1.11.1.21, 1.11.1.6). Catalysed by catalase: Rahaq_1282, Rahaq_4165; catalase-peroxidase: Rahaq_1882.
* Indolepyruvate => Indole-3-acetaldehyde. Indolepyruvate <=> Indole-3-acetaldehyde + CO2 (R01974, EC 4.1.1.74). Catalysed by indolepyruvate decarboxylase: Rahaq_1125.
* 2-Oxoadipate => Glutaryl-CoA. 2-Oxoadipate + CoA + NAD+ <=> Glutaryl-CoA + CO2 + NADH + H+ (R01933, EC 1.2.1.-). Catalysed by dihydrolipoyl dehydrogenase: Rahaq_3703; 2-oxoglutarate dehydrogenase E2 component (dihydrolipoamide succinyltransferase): Rahaq_3148.
* Crotonoyl-CoA => (S)-3-Hydroxybutanoyl-CoA. (S)-3-Hydroxybutanoyl-CoA <=> Crotonoyl-CoA + H2O (R03026, EC 4.2.1.17). Catalysed by 3-hydroxyacyl-CoA dehydrogenase / enoyl-CoA hydratase / 3-hydroxybutyryl-CoA epimerase: Rahaq_1207; 3-hydroxyacyl-CoA dehydrogenase / enoyl-CoA hydratase / 3-hydroxybutyryl-CoA epimerase / enoyl-CoA isomerase: Rahaq_4149.
* (S)-3-Hydroxybutanoyl-CoA => Acetoacetyl-CoA. (S)-3-Hydroxybutanoyl-CoA + NAD+ <=> Acetoacetyl-CoA + NADH + H+ (R01975, EC 1.1.1.35). Catalysed by 3-hydroxyacyl-CoA dehydrogenase / enoyl-CoA hydratase / 3-hydroxybutyryl-CoA epimerase: Rahaq_1207; 3-hydroxyacyl-CoA dehydrogenase / enoyl-CoA hydratase / 3-hydroxybutyryl-CoA epimerase / enoyl-CoA isomerase: Rahaq_4149.
